Protoporphyrin-IX biosynthesis in Streptomyces nigrescens

Class: Porphyrin-containing compound metabolism. Proteins placed by automatic annotation (unreviewed entries).

Sub-pathway: 5-aminolevulinate from L-glutamyl-tRNA(Glu)
Step 1 of 2: glutamyl-tRNA reductase (EC 1.2.1.70). Genes: hemA (Sliba_42360, A0A640TIW8)
  (S)-4-amino-5-oxopentanoate + tRNA(Glu) + NADP(+) = L-glutamyl-tRNA(Glu) + NADPH + H(+) [RHEA:12344]

Sub-pathway: coproporphyrinogen-III from 5-aminolevulinate
Step 1 of 4: porphobilinogen synthase (EC 4.2.1.24). Genes: hemB (Sliba_42390, A0A640TNR0)
  2 5-aminolevulinate = porphobilinogen + 2 H2O + H(+) [RHEA:24064]
Step 4 of 4: uroporphyrinogen decarboxylase (EC 4.1.1.37). Genes: hemE (Sliba_19130, A0A640TE02)
  uroporphyrinogen III + 4 H(+) = coproporphyrinogen III + 4 CO2 [RHEA:19865]
